Organism: Sphingobacterium humi. Proteins placed by automatic annotation (unreviewed entries).

Member: glucose-6-phosphate isomerase (EC 5.3.1.9). Genes: pgi (GQF63_16335, A0A6N8L2S9)
  alpha-D-glucose 6-phosphate = beta-D-fructose 6-phosphate [RHEA:11816]
Member: triose-phosphate isomerase (EC 5.3.1.1). Genes: tpiA (GQF63_03885, A0A6N8KUW9)
  D-glyceraldehyde 3-phosphate = dihydroxyacetone phosphate [RHEA:18585]
Member: phosphoenolpyruvate carboxykinase (ATP) (EC 4.1.1.49). Genes: pckA (GQF63_00675, A0A6N8KSY1), pckA (GQF63_11325, A0A6N8KZY8)
  oxaloacetate + ATP = phosphoenolpyruvate + ADP + CO2 [RHEA:18617]

Pathway: gluconeogenesis (carbohydrate biosynthesis) in Sphingobacterium humi.
